Pyridoxal 5'-phosphate salvage in Gaeumannomyces tritici R3-111a-1

Class: Cofactor metabolism. Proteins placed by automatic annotation (unreviewed entries).

Other members. Genes: 20348873 (J3P4H8)
